Hexose metabolism in Chryseobacterium taeanense

Class: Carbohydrate metabolism. Proteins placed by automatic annotation (unreviewed entries).

Member: aldose 1-epimerase (EC 5.1.3.3). Genes: SAMN05421846_102128 (A0A1G8FGB1)
  alpha-D-glucose = beta-D-glucose [RHEA:10264]
